UMP biosynthesis via de novo pathway in Chryseobacterium rhizoplanae

Class: Pyrimidine metabolism. Proteins placed by automatic annotation (unreviewed entries).

Sub-pathway: (S)-dihydroorotate from bicarbonate
Step 1 of 3: carbamoyl-phosphate synthase (glutamine-hydrolyzing) (EC 6.3.5.5); glutaminase (EC 3.5.1.2). Genes: carA (SAMN06265171_101225, A0A521AKS7)
  hydrogencarbonate + L-glutamine + 2 ATP + H2O = carbamoyl phosphate + L-glutamate + 2 ADP + phosphate + 2 H(+) [RHEA:18633]
  L-glutamine + H2O = L-glutamate + NH4(+) [RHEA:15889]
Step 1 of 3: carbamoyl-phosphate synthase (glutamine-hydrolyzing) (EC 6.3.5.5); carbamoyl-phosphate synthase (ammonia) (EC 6.3.4.16). Genes: carB (SAMN06265171_101227, A0A521AKQ7)
  hydrogencarbonate + L-glutamine + 2 ATP + H2O = carbamoyl phosphate + L-glutamate + 2 ADP + phosphate + 2 H(+) [RHEA:18633]
  hydrogencarbonate + NH4(+) + 2 ATP = carbamoyl phosphate + 2 ADP + phosphate + 2 H(+) [RHEA:18029]
Step 2 of 3: aspartate carbamoyltransferase (EC 2.1.3.2). Genes: pyrB (SAMN06265171_101224, A0A521AKV8)
  carbamoyl phosphate + L-aspartate = N-carbamoyl-L-aspartate + phosphate + H(+) [RHEA:20013]

Sub-pathway: orotate from (S)-dihydroorotate (quinone route)
Step 1 of 1: dihydroorotate dehydrogenase (quinone) (EC 1.3.5.2). Genes: pyrD (SAMN06265171_102311, A0A521C134)
  (S)-dihydroorotate + a quinone = orotate + a quinol [RHEA:30187]

Sub-pathway: UMP from orotate
Step 1 of 2: orotate phosphoribosyltransferase (EC 2.4.2.10). Genes: pyrE (SAMN06265171_103337, A0A521CRY6)
  orotidine 5'-phosphate + diphosphate = orotate + 5-phospho-alpha-D-ribose 1-diphosphate [RHEA:10380]
